MapMan bin: Cellular respiration > oxidative phosphorylation > ATP synthase complex > assembly > chaperone (ATP11)
Species: Triticum turgidum
Database: MapMan bin assignment (PLAZA 5.0)
Identifier: 2.4.6.3.2
Parent bin: Cellular respiration > oxidative phosphorylation > ATP synthase complex > assembly

Genes assigned to this bin (2):
- TRITD6Av1G178540
- TRITD6Bv1G166750
